Isoleucine, leucine, valine biosynthesis in Candidatus Nitrosarchaeum limnium SFB1

Genome GCA_000204585.1 (Nitrososphaerota); 10 of 11 orthologous groups present.

- IlvA, Threonine deaminase (COG1171; EC 4.3.1.19): Nlim_0447 (EGG42635.1, 193 aa), Nlim_0448 (EGG42636.1, 212 aa)
  L-threonine = 2-oxobutanoate + NH4(+)
- IlvB, Acetolactate synthase large subunit (COG0028; EC 2.2.1.6): Nlim_0761 (EGG42580.1, 562 aa), Nlim_0882 (EGG42236.1, 553 aa), Nlim_2006 (EGG41197.1, 177 aa)
  2 pyruvate + H(+) = (2S)-2-acetolactate + CO2
- IlvH, Acetolactate synthase small subunit (COG0440; EC 2.2.1.6): Nlim_0760 (EGG42579.1, 160 aa)
  2 pyruvate + H(+) = (2S)-2-acetolactate + CO2
- IlvC, Ketol-acid reductoisomerase (COG0059; EC 1.1.1.86): Nlim_0657 (EGG42476.1, 332 aa)
  (1) (2R)-2,3-dihydroxy-3-methylbutanoate + NADP(+) = (2S)-2-acetolactate + NADPH + H(+). (2) (2R,3R)-2,3-dihydroxy-3-methylpentanoate + NADP(+) = (S)-2-ethyl-2-hydroxy-3-oxobutanoate + NADPH + H(+)
- IlvD, Dihydroxyacid dehydratase (COG0129; EC 4.2.1.9): Nlim_0541 (EGG42360.1, 557 aa)
  (2R)-2,3-dihydroxy-3-methylbutanoate = 3-methyl-2-oxobutanoate + H2O
- LeuA, Isopropylmalate synthase (COG0119; EC 2.3.3.13): Nlim_0759 (EGG42578.1, 504 aa), Nlim_1028 (EGG42014.1, 394 aa)
  3-methyl-2-oxobutanoate + acetyl-CoA + H2O = (2S)-2-isopropylmalate + CoA + H(+)
- LeuC, 3-isopropylmalate dehydratase large subunit (COG0065; EC 4.2.1.33): Nlim_1661 (EGG41503.1, 471 aa), Nlim_1663 (EGG41505.1, 322 aa), Nlim_1664 (EGG41506.1, 82 aa)
  (2R,3S)-3-isopropylmalate = (2S)-2-isopropylmalate
- LeuD, 3-isopropylmalate dehydratase small subunit (COG0066; EC 4.2.1.33): Nlim_1660 (EGG41502.1, 194 aa), Nlim_1662 (EGG41504.1, 161 aa)
  (2R,3S)-3-isopropylmalate = (2S)-2-isopropylmalate
- IlvE, Branched-chain amino acid aminotransferase (COG0115; EC 2.6.1.42): Nlim_1217 (EGG41983.1, 305 aa), Nlim_1309 (EGG41785.1, 304 aa)
  L-leucine + 2-oxoglutarate = 4-methyl-2-oxopentanoate + L-glutamate
- AspB, Alanine aminotransferase (COG0436; EC 2.6.1.2): Nlim_0090 (EGG43040.1, 452 aa), Nlim_0128 (EGG42991.1, 67 aa), Nlim_1325 (EGG41801.1, 391 aa)
  L-alanine + 2-oxoglutarate = pyruvate + L-glutamate
Not found in this genome: TyrB (COG1448)
